MapMan bin: RNA processing > organelle machinery > plastidial mRNA stabilisation > ribonucleoprotein (CP29)
Species: Zostera marina
Database: MapMan bin assignment (PLAZA 5.0)
Identifier: 16.11.2.1
Parent bin: RNA processing > organelle machinery > plastidial mRNA stabilisation

Genes assigned to this bin (1):
- Zosma06g19320
